molybdenum cofactor deficiency pathway
Pan paniscus, Rat Genome Database Pathway Ontology annotations

A disorder resulting from alterations in the molybdenum biosynthetic pathway.

Identifier: PW:0001817
Synonyms: combined deficiency of sulfite oxidase, xanthine dehydrogenase and aldehyde oxidase pathway; MOCOD pathway
Parent terms: is a inborn error of metal metabolism pathway
Evidence codes: ISO sequence orthology

Genes annotated directly: ISO from SMPDB (37):
PPAT, ENTPD8, APRT, GART, RRM1, PRPS1L1, XDH, ATIC, PNP, PAICS, GUK1, IMPDH1, RRM2, GMPR, PDE4D, AMPD1, NUDT5, PFAS, HPRT1, ITPA, NT5C2, ADSL, PDE10A, AK1, ATAD1,
GMPS, GUCY1B1, ADCY10, GUCY1A2, ADA, TXN, ADSS2, NME6, GDA, NUDT2, DGUOK, ENTPD5
